A KEGG organism pathway
Organism: Bradyrhizobium oligotrophicum (Prokaryotes > Bacteria > Alphaproteobacteria > Bradyrhizobium)
Genes are placed on KEGG's reference pathway by orthology. The organism may not use every step.

## Reactions
* D-Ornithine <=> 5-Amino-2-oxopentanoic acid. D-Ornithine + 2-Oxo acid <=> 5-Amino-2-oxopentanoic acid + D-Amino acid (R02459, EC 2.6.1.21). Catalysed by D-alanine transaminase: S58_63360.
* D-Arginine <=> 5-Guanidino-2-oxopentanoate. D-Arginine + 2-Oxo acid <=> 5-Guanidino-2-oxopentanoate + D-Amino acid (R02924, EC 2.6.1.21). Catalysed by D-alanine transaminase: S58_63360.
* L-Alanine <=> D-Alanine (R00401, EC 5.1.1.1). Catalysed by alanine racemase: S58_41880.
* D-Alanine <=> Pyruvate. D-Alanine + 2-Oxoglutarate <=> Pyruvate + D-Glutamate (R01148, EC 2.6.1.21). Catalysed by D-alanine transaminase: S58_63360.
* D-Alanine => D-Alanyl-D-alanine. ATP + 2 D-Alanine <=> ADP + Orthophosphate + D-Alanyl-D-alanine (R01150, EC 6.3.2.4). Catalysed by D-alanine-D-alanine ligase: S58_19600, S58_47990.
* D-Alanine <=> Pyruvate. D-Amino acid + Pyruvate <=> 2-Oxo acid + D-Alanine (R01344, EC 2.6.1.21). Catalysed by D-alanine transaminase: S58_63360.
* D-Glutamine => D-Glutamate. D-Glutamine + H2O <=> D-Glutamate + Ammonia (R01579, EC 3.5.1.2). Catalysed by glutaminase: S58_44890; phosphoribosylformylglycinamidine synthase subunit PurQ / glutaminase: S58_48410.
* D-Glutamate => UDP-N-acetylmuramoyl-L-alanyl-D-glutamate. ATP + UDP-N-acetylmuramoyl-L-alanine + D-Glutamate <=> ADP + Orthophosphate + UDP-N-acetylmuramoyl-L-alanyl-D-glutamate (R02783, EC 6.3.2.9). Catalysed by UDP-N-acetylmuramoylalanine--D-glutamate ligase: S58_19550.
* N-Acetyl-D-glutamate <=> N-Acetyl-L-glutamate (R13097, EC 5.1.1.25). Catalysed by L-Ala-D/L-Glu epimerase / N-acetyl-D-glutamate racemase: S58_25980.
* L-Glutamate <=> D-Glutamate (R00260, EC 5.1.1.3). Catalysed by glutamate racemase: S58_48140.
* D-Phenylalanine <=> Phenylpyruvate. D-Phenylalanine + 2-Oxoglutarate <=> Phenylpyruvate + D-Glutamate (R01582, EC 2.6.1.21). Catalysed by D-alanine transaminase: S58_63360.
* LL-2,6-Diaminoheptanedioate <=> meso-2,6-Diaminoheptanedioate (R02735, EC 5.1.1.7). Catalysed by diaminopimelate epimerase: S58_03910.
* meso-2,6-Diaminoheptanedioate => L-Lysine. meso-2,6-Diaminoheptanedioate <=> L-Lysine + CO2 (R00451, EC 4.1.1.20). Catalysed by diaminopimelate decarboxylase: S58_11270.
* D-Lysine => 6-Amino-2-oxohexanoate. D-Lysine + 2-Oxo acid <=> 6-Amino-2-oxohexanoate + D-Amino acid (R02851, EC 2.6.1.21). Catalysed by D-alanine transaminase: S58_63360.

This pathway is D-Amino acid metabolism - Bradyrhizobium oligotrophicum.
KEGG pathway aol00470
Class: Metabolism > Metabolism of other amino acids
